D-Amino acid metabolism - Shewanella loihica
KEGG pathway slo00470
Organism: Shewanella loihica (Prokaryotes > Bacteria > other Gammaproteobacteria > Shewanella)
Projected from a reference pathway through KEGG orthologs, so not all of it need apply to this organism.
Class: Metabolism > Metabolism of other amino acids

Hydroxyproline degradation, trans-4-hydroxy-L-proline => 2-oxoglutarate (module M00948, complete in this genome)
1. Hydroxyproline <=> cis-4-Hydroxy-D-proline (R03296, EC 5.1.1.8). Catalysed by 4-hydroxyproline epimerase: Shew_2363.
2. cis-4-Hydroxy-D-proline => 1-Pyrroline-4-hydroxy-2-carboxylate. cis-4-Hydroxy-D-proline + Acceptor <=> 1-Pyrroline-4-hydroxy-2-carboxylate + Reduced acceptor (R11428, EC 1.5.99.-). Catalysed by D-hydroxyproline dehydrogenase: Shew_2360.
3. 1-Pyrroline-4-hydroxy-2-carboxylate => 2,5-Dioxopentanoate. 1-Pyrroline-4-hydroxy-2-carboxylate + H2O <=> 2,5-Dioxopentanoate + Ammonia (R02280, EC 3.5.4.22). Catalysed by 1-pyrroline-4-hydroxy-2-carboxylate deaminase: Shew_2362.
4. 2,5-Dioxopentanoate => 2-Oxoglutarate. 2,5-Dioxopentanoate + NADP+ + H2O <=> 2-Oxoglutarate + NADPH + H+ (R00264, EC 1.2.1.26). Catalysed by 2,5-dioxopentanoate dehydrogenase: Shew_2364.

Further reactions
* L-Alanine <=> D-Alanine (R00401, EC 5.1.1.1). Catalysed by alanine racemase: Shew_3277.
* D-Alanine => D-Alanyl-D-alanine. ATP + 2 D-Alanine <=> ADP + Orthophosphate + D-Alanyl-D-alanine (R01150, EC 6.3.2.4). Catalysed by D-alanine-D-alanine ligase: Shew_2133.
* D-Glutamine => D-Glutamate. D-Glutamine + H2O <=> D-Glutamate + Ammonia (R01579, EC 3.5.1.2). Catalysed by glutaminase: Shew_1126.
* D-Glutamate => UDP-N-acetylmuramoyl-L-alanyl-D-glutamate. ATP + UDP-N-acetylmuramoyl-L-alanine + D-Glutamate <=> ADP + Orthophosphate + UDP-N-acetylmuramoyl-L-alanyl-D-glutamate (R02783, EC 6.3.2.9). Catalysed by UDP-N-acetylmuramoylalanine--D-glutamate ligase: Shew_3455.
* L-Glutamate <=> D-Glutamate (R00260, EC 5.1.1.3). Catalysed by glutamate racemase: Shew_0139.
* L-Proline <=> D-Proline (R01255, EC 5.1.1.4). Catalysed by proline racemase: Shew_2361.
* LL-2,6-Diaminoheptanedioate <=> meso-2,6-Diaminoheptanedioate (R02735, EC 5.1.1.7). Catalysed by diaminopimelate epimerase: Shew_0323.
* meso-2,6-Diaminoheptanedioate => L-Lysine. meso-2,6-Diaminoheptanedioate <=> L-Lysine + CO2 (R00451, EC 4.1.1.20). Catalysed by diaminopimelate decarboxylase: Shew_0322.

Modules complete in this genome
* Hydroxyproline degradation, trans-4-hydroxy-L-proline => 2-oxoglutarate (M00948)
